GMP biosynthesis in Methylomonas methanica MC09

Class: Purine metabolism. Proteins placed by automatic annotation (unreviewed entries).

Sub-pathway: GMP from XMP (L-Gln route)
Step 1 of 1: GMP synthase (glutamine-hydrolyzing) (EC 6.3.5.2). Genes: guaA (Metme_0404, G0A1F6)
  XMP + L-glutamine + ATP + H2O = GMP + L-glutamate + AMP + diphosphate + 2 H(+) [RHEA:11680]
